A KEGG organism pathway
Organism: Exiguobacterium antarcticum (Prokaryotes > Bacteria > Bacilli > Exiguobacterium)
Derived from the reference map by orthology, which does not show that the pathway is active here.

Reactions:
  D-Ribose 5-phosphate + D-Glyceraldehyde 3-phosphate + L-Glutamine => Pyridoxal phosphate. D-Ribose 5-phosphate + D-Glyceraldehyde 3-phosphate + L-Glutamine <=> Pyridoxal phosphate + L-Glutamate + 3 H2O + Orthophosphate (R10089, EC 4.3.3.6). Catalysed by pyridoxal 5'-phosphate synthase pdxS subunit: pdxS (Eab7_0011); pyridoxal 5'-phosphate synthase pdxT subunit: pdxT (Eab7_0012).
  Pyridoxal => Pyridoxal phosphate. ATP + Pyridoxal <=> ADP + Pyridoxal phosphate (R00174, EC 2.7.1.35). Catalysed by pyridoxine kinase: Eab7_2714.
  Pyridoxine => Pyridoxine phosphate. ATP + Pyridoxine <=> ADP + Pyridoxine phosphate (R01909, EC 2.7.1.35). Catalysed by pyridoxine kinase: Eab7_2714.
  Pyridoxamine => Pyridoxamine phosphate. ATP + Pyridoxamine <=> ADP + Pyridoxamine phosphate (R02493, EC 2.7.1.35). Catalysed by pyridoxine kinase: Eab7_2714.

Name of this pathway: Vitamin B6 metabolism - Exiguobacterium antarcticum
KEGG pathway ean00750
Class: Metabolism > Metabolism of cofactors and vitamins

Modules complete in this genome:
  Pyridoxal phosphate biosynthesis, R5P + glyceraldehyde-3P + glutamine => pyridoxal-P (M00916)
